Hexose metabolism in Pedobacter nyackensis

Class: Carbohydrate metabolism. Proteins placed by automatic annotation (unreviewed entries).

Member: aldose 1-epimerase (EC 5.1.3.3). Genes: SAMN04488101_10697 (A0A1W2DAL0), SAMN04488101_109134 (A0A1W2E1W8)
  alpha-D-glucose = beta-D-glucose [RHEA:10264]
